Organism: Selaginella moellendorffii
Source: MapMan bin assignment (PLAZA 5.0)

Core modules (8):
SMO141G0237, SMO351G0468, SMO358G0451, SMO367G0295, SMO144G0098, SMO358G0571, SMO352G0013, SMO118G0479

Plant-specific components (6):
SMO117G0152, SMO141G0126, SMO201G0160, SMO230G0018, SMO356G0482, SMO361G0317

MapMan bin: Chromatin organisation > nucleosome remodeling > SWI/SNF chromatin remodeling complexes
Identifier: 12.4.1
Parent bin: Chromatin organisation > nucleosome remodeling
Child terms with annotated genes: Chromatin organisation > nucleosome remodeling > SWI/SNF chromatin remodeling complexes > core modules (8); Chromatin organisation > nucleosome remodeling > SWI/SNF chromatin remodeling complexes > plant-specific components (6)
